NAD(+) biosynthesis in Gavia stellata

Class: Cofactor biosynthesis. Proteins placed by automatic annotation (unreviewed entries).

Sub-pathway: deamido-NAD(+) from nicotinate D-ribonucleotide
Step 1 of 1: nicotinate-nucleotide adenylyltransferase (EC 2.7.7.18); nicotinamide-nucleotide adenylyltransferase (EC 2.7.7.1). Genes: N328_11048 (A0A093F2V8)
  nicotinate beta-D-ribonucleotide + ATP + H(+) = deamido-NAD(+) + diphosphate [RHEA:22860]
  beta-nicotinamide D-ribonucleotide + ATP + H(+) = diphosphate + NAD(+) [RHEA:21360]

Sub-pathway: nicotinamide D-ribonucleotide from 5-phospho-alpha-D-ribose 1-diphosphate and nicotinamide
Step 1 of 1: nicotinamide phosphoribosyltransferase (EC 2.4.2.12). Genes: N328_02395 (A0A093FMX1)
  beta-nicotinamide D-ribonucleotide + diphosphate = 5-phospho-alpha-D-ribose 1-diphosphate + nicotinamide + H(+) [RHEA:16149]
